Phenylalanine, tyrosine and tryptophan biosynthesis - Amedibacterium intestinale JCM 30884
KEGG pathway aarg00400
Organism: Amedibacterium intestinale JCM 30884 (Prokaryotes > Bacteria > other Bacillota > Amedibacterium)
Projected from a reference pathway through KEGG orthologs, so not all of it need apply to this organism.
Class: Metabolism > Amino acid metabolism

## Shikimate pathway, phosphoenolpyruvate + erythrose-4P => chorismate (module M00022, partly present)
1. Phosphoenolpyruvate + D-Erythrose 4-phosphate => 2-Dehydro-3-deoxy-D-arabino-heptonate 7-phosphate. Phosphoenolpyruvate + D-Erythrose 4-phosphate + H2O <=> 2-Dehydro-3-deoxy-D-arabino-heptonate 7-phosphate + Orthophosphate (R01826, EC 2.5.1.54). Catalysed by 3-deoxy-7-phosphoheptulonate synthase: Aargi30884_05950, Aargi30884_23460.
2. 2-Dehydro-3-deoxy-D-arabino-heptonate 7-phosphate => 3-Dehydroquinate. 2-Dehydro-3-deoxy-D-arabino-heptonate 7-phosphate <=> 3-Dehydroquinate + Orthophosphate (R03083, EC 4.2.3.4). Catalysed by 3-dehydroquinate synthase: aroB (Aargi30884_23480).
3. 3-Dehydroquinate <=> 3-Dehydroshikimate. 3-Dehydroquinate <=> 3-Dehydroshikimate + H2O (R03084, EC 4.2.1.10). Catalysed by 3-dehydroquinate dehydratase I: aroD (Aargi30884_05860).
4. 3-Dehydroshikimate <=> Shikimate. Reaction R02413. No gene is listed for this step.
5. Shikimate => Shikimate 3-phosphate. Reaction R02412. No gene is listed for this step.
6. Shikimate 3-phosphate <=> 5-O-(1-Carboxyvinyl)-3-phosphoshikimate. Phosphoenolpyruvate + Shikimate 3-phosphate <=> Orthophosphate + 5-O-(1-Carboxyvinyl)-3-phosphoshikimate (R03460, EC 2.5.1.19). Catalysed by 3-phosphoshikimate 1-carboxyvinyltransferase: aroA (Aargi30884_23450).
7. 5-O-(1-Carboxyvinyl)-3-phosphoshikimate => Chorismate. 5-O-(1-Carboxyvinyl)-3-phosphoshikimate <=> Chorismate + Orthophosphate (R01714, EC 4.2.3.5). Catalysed by chorismate synthase: aroC (Aargi30884_23470).

## Phenylalanine biosynthesis, chorismate => phenylpyruvate => phenylalanine (module M00024, partly present)
1. Chorismate <=> Prephenate (R01715, EC 5.4.99.5). Catalysed by chorismate mutase: Aargi30884_29180; chorismate mutase / prephenate dehydratase: pheA (Aargi30884_23500).
2. Prephenate => Phenylpyruvate. Prephenate <=> Phenylpyruvate + H2O + CO2 (R01373, EC 4.2.1.51). Catalysed by chorismate mutase / prephenate dehydratase: pheA.
3. Phenylpyruvate <=> L-Phenylalanine. L-Phenylalanine + 2-Oxoglutarate <=> Phenylpyruvate + L-Glutamate (R00694, EC 2.6.1.9). Catalysed by histidinol-phosphate aminotransferase: Aargi30884_17360.

## Tyrosine biosynthesis, chorismate => HPP => tyrosine (module M00025, partly present)
1. Chorismate <=> Prephenate. Reaction R01715 (Aargi30884_29180, pheA), as in step 1 of module M00024.
2. Prephenate <=> 3-(4-Hydroxyphenyl)pyruvate. Prephenate + NAD+ <=> 3-(4-Hydroxyphenyl)pyruvate + CO2 + NADH + H+ (R01728, EC 1.3.1.12). Catalysed by prephenate dehydrogenase: Aargi30884_23440.
3. 3-(4-Hydroxyphenyl)pyruvate <=> L-Tyrosine. L-Tyrosine + 2-Oxoglutarate <=> 3-(4-Hydroxyphenyl)pyruvate + L-Glutamate (R00734, EC 2.6.1.9). Catalysed by histidinol-phosphate aminotransferase: Aargi30884_17360.

## Further reactions
* L-Arogenate => L-Phenylalanine. L-Arogenate <=> L-Phenylalanine + H2O + CO2 (R00691, EC 4.2.1.51). Catalysed by chorismate mutase / prephenate dehydratase: pheA.
